Coenzyme A biosynthesis in Paenibacillus xerothermodurans

Class: Cofactor biosynthesis. Proteins placed by automatic annotation (unreviewed entries).

Sub-pathway: CoA from (R)-pantothenate
Step 1 of 5: pantothenate kinase (EC 2.7.1.33). Genes: coaX (CBW46_019860, A0A2W1NN41)
  (R)-pantothenate + ATP = (R)-4'-phosphopantothenate + ADP + H(+) [RHEA:16373]
Step 3 of 5: phosphopantothenoylcysteine decarboxylase (EC 4.1.1.36); phosphopantothenate--cysteine ligase (CTP) (EC 6.3.2.5). Genes: coaBC (CBW46_001710, A0A2W1NSN9)
  N-[(R)-4-phosphopantothenoyl]-L-cysteine + H(+) = (R)-4'-phosphopantetheine + CO2 [RHEA:16793]
  (R)-4'-phosphopantothenate + L-cysteine + CTP = N-[(R)-4-phosphopantothenoyl]-L-cysteine + CMP + diphosphate + H(+) [RHEA:19397]
Step 4 of 5: pantetheine-phosphate adenylyltransferase (EC 2.7.7.3). Genes: coaD (CBW46_005285, A0A2W1NAU9), coaD (CBW46_001550, A0A2W1NCQ8)
  (R)-4'-phosphopantetheine + ATP + H(+) = 3'-dephospho-CoA + diphosphate [RHEA:19801]
Step 5 of 5: dephospho-CoA kinase (EC 2.7.1.24). Genes: coaE (CBW46_010180, A0A2W1N8U2)
  3'-dephospho-CoA + ATP = ADP + CoA + H(+) [RHEA:18245]
